Organism: Oryza nivara

Inferred computationally, by protein orthology, from the curated rice pathway; names of forms and residue numbers follow that pathway's proteins.

Steps:

1. ent-copalyl diphosphate synthase
Equation: geranylgeranyl diphosphate => ent-copalyl diphosphate
Compartment: plastid stroma
Catalysed by: Ent-copalyl diphosphate synthase [chloroplast], ent-copalyl diphosphate synthase activity (EC 5.5.1.13)
Where:
  geranylgeranyl diphosphate = 2-trans,6-trans,10-trans-geranylgeranyl diphosphate
  ent-copalyl diphosphate = 5beta,9alpha,10alpha-labda-8(20),13-dien-15-yl diphosphate
  Ent-copalyl diphosphate synthase = any of ONIVA01G09360, rps7

Members (2): ONIVA01G09360, rps7

These steps make up the pathway: Ent-kaurene biosynthesis
Plant Reactome R-ONI-1119348; GO: ent-kaurene biosynthetic process (GO:0033332)

Part of: Secondary metabolism